Pathway: Nicotinate and nicotinamide metabolism - Moraxella haemolytica
KEGG pathway mhac00760
Organism: Moraxella haemolytica (Prokaryotes > Bacteria > other Gammaproteobacteria > Moraxella)
Genes are placed on KEGG's reference pathway by orthology. The organism may not use every step.
Class: Metabolism > Metabolism of cofactors and vitamins

[Reactions]
* Nicotinate D-ribonucleotide <=> Deamino-NAD+. ATP + Nicotinate D-ribonucleotide <=> Diphosphate + Deamino-NAD+ (R03005, EC 2.7.7.1, 2.7.7.18). Catalysed by nicotinate-nucleotide adenylyltransferase: nadD (LU276_01345); HTH-type transcriptional regulator, transcriptional repressor of NAD biosynthesis genes: nadR (LU276_00775); bifunctional NMN adenylyltransferase/nudix hydrolase: LU276_00705.
* Deamino-NAD+ => NAD+. ATP + Deamino-NAD+ + L-Glutamine + H2O <=> AMP + Diphosphate + NAD+ + L-Glutamate (R00257, EC 6.3.5.1). Catalysed by NAD+ synthase (glutamine-hydrolysing): LU276_07125.
* Succinate semialdehyde => Succinate. Succinate semialdehyde + NAD+ + H2O <=> Succinate + NADH + H+ (R00713, EC 1.2.1.16). Catalysed by succinate-semialdehyde dehydrogenase / glutarate-semialdehyde dehydrogenase: LU276_01495.
* Succinate semialdehyde => Succinate. Succinate semialdehyde + NADP+ + H2O <=> Succinate + NADPH + H+ (R00714, EC 1.2.1.16, 1.2.1.79). Catalysed by succinate-semialdehyde dehydrogenase / glutarate-semialdehyde dehydrogenase: LU276_01495.
* Nicotinate D-ribonucleotide <=> Nicotinate. Nicotinate D-ribonucleotide + Diphosphate + ADP + Orthophosphate <=> Nicotinate + 5-Phospho-alpha-D-ribose 1-diphosphate + ATP + H2O + H+ (R01724, EC 6.3.4.21). Catalysed by nicotinate phosphoribosyltransferase: pncB (LU276_05570).
* Nicotinate D-ribonucleotide => Nicotinate D-ribonucleoside. Nicotinate D-ribonucleotide + H2O <=> Nicotinate D-ribonucleoside + Orthophosphate (R03346, EC 3.1.3.5). Catalysed by 5'-nucleotidase: LU276_02075.
* Deamino-NAD+ => Nicotinate D-ribonucleotide. Deamino-NAD+ + H2O <=> AMP + Nicotinate D-ribonucleotide (R03004, EC 3.6.1.22, 3.6.1.9). Catalysed by NAD+ diphosphatase: nudC (LU276_04610); nucleoside triphosphate diphosphatase: mazG (LU276_09445).
* Nicotinamide => Nicotinate. Nicotinamide + H2O <=> Nicotinate + Ammonia (R01268, EC 3.5.1.19). Catalysed by nicotinamidase/pyrazinamidase: pncA (LU276_08850).
* NAD+ => Nicotinamide D-ribonucleotide. NAD+ + H2O <=> AMP + Nicotinamide D-ribonucleotide (R00103, EC 3.6.1.22, 3.6.1.9). Catalysed by NAD+ diphosphatase: nudC; nucleoside triphosphate diphosphatase: mazG.
* Nicotinamide D-ribonucleotide <=> NAD+. ATP + Nicotinamide D-ribonucleotide <=> Diphosphate + NAD+ (R00137, EC 2.7.7.1, 2.7.7.18). Catalysed by nicotinate-nucleotide adenylyltransferase: nadD; HTH-type transcriptional regulator, transcriptional repressor of NAD biosynthesis genes: nadR; bifunctional NMN adenylyltransferase/nudix hydrolase: LU276_00705.
* NAD+ => NADP+. ATP + NAD+ <=> ADP + NADP+ (R00104, EC 2.7.1.23). Catalysed by NAD+ kinase: LU276_06830.
* NAD+ <=> NADP+. NADPH + NAD+ <=> NADP+ + NADH (R00112, EC 1.6.1.1). Catalysed by NAD(P) transhydrogenase: sthA (LU276_03460).
* Nicotinamide D-ribonucleotide => Nicotinamide-beta-riboside. Nicotinamide D-ribonucleotide + H2O <=> Nicotinamide-beta-riboside + Orthophosphate (R02323, EC 3.1.3.5). Catalysed by 5'-nucleotidase: LU276_02075.
* Nicotinamide-beta-riboside => Nicotinamide D-ribonucleotide. ATP + Nicotinamide-beta-riboside <=> ADP + Nicotinamide D-ribonucleotide (R02324, EC 2.7.1.22). Catalysed by HTH-type transcriptional regulator, transcriptional repressor of NAD biosynthesis genes: nadR.
